CDYL
Organism: Homo sapiens
Evidence: text mining, prediction, high-throughput screens or automatic expansion of pathway diagrams; not curated as such by hand
Identifier: Q9Y232
Protein name: Chromodomain Y-like protein

Text-mined or predicted regulation:
1. Transcription factors without a cited paper, each regulates transcription of CDYL: AHR, ARID3A, ARNT, ASCL1, ATF1, ATF2, ATF7, BATF, BHLHE40, CEBPB, CEBPG, CREB1, CREM, E2F6, EBF1, FLI1, FOSL1, FOSL2, FOXK2, FOXM1, GATA1, GATA6, HIF1A, HMBOX1, JUN, JUNB, JUND, MAFF, MAFG, MAFK, MAX, MEF2C, MEIS1, MEIS2, MYC, MYOD1, NANOG, NFE2, NFE2L2, PAX8, PKNOX1, POU2F1, POU4F2, POU5F1, PRDM1, RUNX1, SETDB1, SMAD1, SMAD3, SOX6, STAT5A, TBX21, TERF1, TERF2, TP73, XBP1, ZEB2, ZNF217, ZNF318, ZNF644, ZNF83 [ReMap, DoRothEA confidence D]; BACH1, FOXO1, MEF2A, ZNF143 [ARACNe-GTEx, ReMap, DoRothEA confidence C]; BCL11A, IKZF1, NR2F2, PBX2 [HOCOMOCO, ReMap, DoRothEA confidence C]; BHLHE22, IRF4, SP1, SPIB, TCF7 [JASPAR, ReMap, DoRothEA confidence C]; CEBPA, EGR1, ESR1, FOXA1, HNF4A, SOX2, STAT1 [PAZAR, DoRothEA confidence D]; CTCF, MITF [ARACNe-GTEx, PAZAR, ReMap, DoRothEA confidence B]; FOS, GATA2, GATA3, PRDM14, SPI1, TAL1, TFAP2C [PAZAR, ReMap, DoRothEA confidence B]; RUNX3 [HOCOMOCO, JASPAR, ReMap, DoRothEA confidence C]